# ABC transporters - Ipomoea nil (Japanese morning glory)
KEGG pathway ini02010
Organism: Ipomoea nil (Japanese morning glory) (Eukaryotes > Plants > Eudicots > Morning-glory family)
Derived from the reference map by orthology, which does not show that the pathway is active here.
Class: Environmental Information Processing > Membrane transport

The ATP-binding cassette (ABC) transporters form one of the largest known protein families, and are widespread in bacteria, archaea, and eukaryotes. They couple ATP hydrolysis to active transport of a wide variety of substrates such as ions, sugars, lipids, sterols, peptides, proteins, and drugs. The structure of a prokaryotic ABC transporter usually consists of three components; typically two integral membrane proteins each having six transmembrane segments, two peripheral proteins that bind and hydrolyze ATP, and a periplasmic (or lipoprotein) substrate-binding protein. Many of the genes for the three components form operons as in fact observed in many bacterial and archaeal genomes. On the other hand, in a typical eukaryotic ABC transporter, the membrane spanning protein and the ATP-binding protein are fused, forming a multi-domain protein with the membrane-spanning domain (MSD) and the nucleotide-binding domain (NBD).

## Genes
- 109161901: ABC transporter A family member 1 [K05643]
- 109186316: ABC transporter B family member 28 [K05657]
- 109170464: ABC transporter B family member 13-like [K05658; EC 7.6.2.2]
- 109165600: ABC transporter B family member 11-like [K05658; EC 7.6.2.2]
- 109173358: ABC transporter B family member 9-like [K05658; EC 7.6.2.2]
- 109149030: ABC transporter B family member 1-like [K05658; EC 7.6.2.2]
- 109163783: ABC transporter B family member 9-like [K05658; EC 7.6.2.2]
- 109180564: ABC transporter B family member 15 [K05658; EC 7.6.2.2]
- 109192988: putative ABC transporter B family member 8 [K05658; EC 7.6.2.2]
- 109187448: ABC transporter B family member 19-like [K05658; EC 7.6.2.2]
- 109161639: ABC transporter B family member 9-like [K05658; EC 7.6.2.2]
- 109161642: ABC transporter B family member 9-like [K05658; EC 7.6.2.2]
- 109185396: ABC transporter B family member 10-like [K05658; EC 7.6.2.2]
- 109159584: ABC transporter B family member 4-like [K05658; EC 7.6.2.2]
- 109180590: ABC transporter B family member 19 [K05658; EC 7.6.2.2]
- 109184618: ABC transporter B family member 9-like [K05658; EC 7.6.2.2]
- 109171485: putative multidrug resistance protein [K05658; EC 7.6.2.2]
- 109171503: putative multidrug resistance protein [K05658; EC 7.6.2.2]
- 109186364: ABC transporter B family member 20-like [K05658; EC 7.6.2.2]
- 109187753: putative multidrug resistance protein [K05658; EC 7.6.2.2]
- 109190537: ABC transporter B family member 19-like [K05658; EC 7.6.2.2]
- 109148067: ABC transporter B family member 20-like [K05658; EC 7.6.2.2]
- 109151260: ABC transporter B family member 19-like [K05658; EC 7.6.2.2]
- 109165072: ABC transporter B family member 9-like [K05658; EC 7.6.2.2]
- 109165073: ABC transporter B family member 9-like [K05658; EC 7.6.2.2]
- 109181689: ABC transporter B family member 1 [K05658; EC 7.6.2.2]
- 109182829: ABC transporter B family member 25, mitochondrial [K05662]
- 109173128: ABC transporter C family member 10 [K05666]
- 109155305: ABC transporter C family member 13 [K05674]
- 109180486: ABC transporter D family member 1 [K25819; EC 7.6.2.4]
- 109153325: ABC transporter G family member 14-like [K05681]
- 109181500: ABC transporter G family member 22 [K05681]
- 109149610: ABC transporter G family member 14-like [K05681]
- 109187339: ABC transporter G family member 9 [K05681]
- 109176289: ABC transporter G family member 25-like [K05681]
- 109150180: ABC transporter G family member 22-like [K05681]
- 109171719: ABC transporter G family member 21 [K05681]
- 109171312: ABC transporter G family member 25-like [K05681]
- 109169749: ABC transporter G family member 22-like [K05681]
- 109167137: ABC transporter G family member 11-like [K05681]
- 109151158: ABC transporter G family member 17-like [K05681]
- 109163077: ABC transporter G family member 6-like [K05681]
- 109165290: ABC transporter G family member 18-like [K05681]
- 109167956: ABC transporter G family member 10-like [K05681]
- 109176806: ABC transporter G family member 5 [K05681]
- 109180028: ABC transporter G family member 20-like [K05681]
- 109186877: ABC transporter G family member 6-like [K05681]
- 109187782: ABC transporter G family member 10-like [K05681]
- 109187787: ABC transporter G family member 10 [K05681]
- 109191070: ABC transporter G family member 23 [K05681]
- 109193793: ABC transporter G family member 8 [K05681]
- 109152370: ABC transporter G family member 15-like [K05681]
- 109170192: ABC transporter G family member 11 [K05681]
- 109154345: ABC transporter G family member 15-like [K05681]
- 109177583: ABC transporter G family member 11-like [K05681]
- 109164876: ABC transporter G family member 11-like [K05681]
- 109167139: ABC transporter G family member 11-like [K05681]
- 109167138: ABC transporter G family member 11-like [K05681]
- 109154568: ABC transporter G family member 15-like [K05681]
- 109160977: ABC transporter G family member 7 [K05681]
- 109188418: ABC transporter G family member 26 [K05681]
- 109152369: ABC transporter G family member 12-like [K05681]
- 109148229: pleiotropic drug resistance protein 2-like [K08711]
- 109175783: pleiotropic drug resistance protein 1-like [K08711]
- 109169210: ABC transporter G family member 32-like [K08711]
- 109181947: ABC transporter G family member 39-like [K08711]
- 109165316: pleiotropic drug resistance protein 3-like [K08711]
- 109165315: pleiotropic drug resistance protein 3-like [K08711]
- 109173800: ABC transporter G family member 31 [K08711]
- 109188327: ABC transporter G family member 35 [K08711]
- 109186836: ABC transporter G family member 32 [K08711]
- 109176871: pleiotropic drug resistance protein 2-like [K08711]
- 109190605: ABC transporter G family member 35-like [K08711]
- 109170946: pleiotropic drug resistance protein 1-like [K08711]
- 109181948: ABC transporter G family member 39-like [K08711]
- 109161968: pleiotropic drug resistance protein 1-like [K08711]
- 109174658: pleiotropic drug resistance protein 1-like [K08711]
- 109165529: pleiotropic drug resistance protein 3-like [K08711]
